# Glyoxylate and dicarboxylate metabolism - Sinomicrobium kalidii
KEGG pathway sinh00630
Organism: Sinomicrobium kalidii (Prokaryotes > Bacteria > Bacteroidota > Sinomicrobium)
Projected from a reference pathway through KEGG orthologs, so not all of it need apply to this organism.
Class: Metabolism > Carbohydrate metabolism

Glyoxylate cycle (module M00012, partly present):
(1) Acetyl-CoA + Oxaloacetate <=> Citrate. Citrate + CoA <=> Acetyl-CoA + H2O + Oxaloacetate (R00351, EC 2.3.3.1). Catalysed by citrate synthase: LS482_12840.
(2) Citrate <=> cis-Aconitate. Citrate <=> cis-Aconitate + H2O (R01325, EC 4.2.1.3). Catalysed by aconitate hydratase A / 2-methylisocitrate dehydratase: LS482_15235.
(3) cis-Aconitate <=> Isocitrate. Isocitrate <=> cis-Aconitate + H2O (R01900, EC 4.2.1.3). Catalysed by aconitate hydratase A / 2-methylisocitrate dehydratase: LS482_15235.
(4) Isocitrate => Glyoxylate. Reaction R00479. No gene is listed for this step.
(5) Acetyl-CoA + Glyoxylate => (S)-Malate. Reaction R00472 or R00473 then R10612. No gene is listed for this step.
(6) (S)-Malate <=> Oxaloacetate. (S)-Malate + NAD+ <=> Oxaloacetate + NADH + H+ (R00342, EC 1.1.1.37). Catalysed by malate dehydrogenase: mdh (LS482_04625).

Propanoyl-CoA metabolism, propanoyl-CoA => succinyl-CoA (module M00741, partly present):
(1) Propanoyl-CoA => (S)-Methylmalonyl-CoA. ATP + Propanoyl-CoA + HCO3- <=> ADP + Orthophosphate + (S)-Methylmalonyl-CoA (R01859, EC 6.4.1.3). Catalysed by propionyl-CoA carboxylase beta subunit: LS482_04025.
(2) (S)-Methylmalonyl-CoA => (R)-Methylmalonyl-CoA. (R)-Methylmalonyl-CoA <=> (S)-Methylmalonyl-CoA (R02765, EC 5.1.99.1). Catalysed by methylmalonyl-CoA/ethylmalonyl-CoA epimerase: mce (LS482_09345).
(3) (R)-Methylmalonyl-CoA <=> Succinyl-CoA (R00833, EC 5.4.99.2). Catalysed by methylmalonyl-CoA mutase: LS482_02260, scpA (LS482_02270).

Further reactions:
* Acetyl-CoA => Acetoacetyl-CoA. 2 Acetyl-CoA <=> CoA + Acetoacetyl-CoA (R00238, EC 2.3.1.9). Catalysed by acetyl-CoA C-acetyltransferase: LS482_00405.
* (2S)-Ethylmalonyl-CoA <=> (2R)-Ethylmalonyl-CoA (R09979, EC 5.1.99.1). Catalysed by methylmalonyl-CoA/ethylmalonyl-CoA epimerase: mce.
* Glycine => L-Serine. 5,10-Methylenetetrahydrofolate + Glycine + H2O <=> Tetrahydrofolate + L-Serine (R00945, EC 2.1.2.1). Catalysed by glycine hydroxymethyltransferase: LS482_00755.
* Glycine => Ammonia. Glycine + Tetrahydrofolate + NAD+ <=> 5,10-Methylenetetrahydrofolate + Ammonia + CO2 + NADH + H+ (R01221, EC 1.4.1.27). Catalysed by glycine cleavage system P protein (glycine dehydrogenase): gcvP (LS482_12635); dihydrolipoyl dehydrogenase: lpdA (LS482_01495), lpdA (LS482_15935); glycine cleavage system T protein (aminomethyltransferase): gcvT (LS482_21295); glycine cleavage system H protein: gcvH (LS482_11530).
* L-Glutamate => L-Glutamine. ATP + L-Glutamate + Ammonia <=> ADP + Orthophosphate + L-Glutamine (R00253, EC 6.3.1.2). Catalysed by glutamine synthetase: LS482_16600, LS482_16605.
* Acetate => Acetyl-CoA. ATP + Acetate + CoA <=> AMP + Diphosphate + Acetyl-CoA (R00235, EC 6.2.1.1). Catalysed by acetyl-CoA synthetase: acs (LS482_02675).
* 4-Hydroxy-2-oxoglutarate <=> Pyruvate + Glyoxylate (R00470, EC 4.1.3.42). Catalysed by 2-dehydro-3-deoxyphosphogluconate aldolase / (4S)-4-hydroxy-2-oxoglutarate aldolase: LS482_16450.
* N-Formylderivatives => Formate. 10-Formyltetrahydrofolate + H2O <=> Formate + Tetrahydrofolate (R00944, EC 3.5.1.10). Catalysed by formyltetrahydrofolate deformylase: purU (LS482_17635).

Compounds on the reference map, across all species:
Oxygen; CO2; Ammonia; Pyruvate; Acetyl-CoA; L-Glutamate; 2-Oxoglutarate; Hydrogen peroxide; Acetate; Oxaloacetate; Glycine; Succinate; Glyoxylate; Formate; L-Glutamine; L-Serine; Succinyl-CoA; Propanoyl-CoA; Glycerone phosphate; Butanoyl-CoA; (S)-Malate; Citrate; Glycolate; Hydroxypyruvate; 3-Phospho-D-glycerate; Oxalate; D-Glycerate; Glycolaldehyde; Isocitrate; Oxalyl-CoA; Acetoacetyl-CoA; cis-Aconitate; meso-Tartaric acid; 2-Phospho-D-glycerate; (S)-Methylmalonyl-CoA; Formyl-CoA; Crotonoyl-CoA; Pentanoyl-CoA; (R,R)-Tartaric acid; Dihydroxyfumarate; 2-Phosphoglycolate; 4-Hydroxy-2-oxoglutarate; 2-Hydroxy-3-oxopropanoate; D-Ribulose 1,5-bisphosphate; (R)-Methylmalonyl-CoA; Ethylene glycol; Mesaconate; 3-Ethylmalate; 3-Oxalomalate; 3-Propylmalate; Formyl phosphate; 2-Hydroxy-3-oxoadipate; 2-Hydroxy-3-oxosuccinate; trans-2,3-Epoxysuccinate; (R)-3-Hydroxybutanoyl-CoA; L-threo-3-Methylaspartate; L-Malyl-CoA; L-erythro-3-Methylmalyl-CoA; 2-Methylfumaryl-CoA; N-Formylderivatives; (2S)-Ethylmalonyl-CoA; (2S)-Methylsuccinyl-CoA; (2R)-Ethylmalonyl-CoA; D-Ribulose 1-phosphate

Modules complete in this genome:
* Glycine cleavage system (M00621)

Related pathways:
* Glycolysis / Gluconeogenesis; Citrate cycle (TCA cycle); Pentose phosphate pathway; Ascorbate and aldarate metabolism; Fatty acid degradation; Purine metabolism; Alanine, aspartate and glutamate metabolism; Glycine, serine and threonine metabolism; Pyruvate metabolism; Carbon fixation by Calvin cycle; Vitamin B6 metabolism; Nitrogen metabolism
